Organism: Mus musculus (translated from human by orthology)
Evidence: text mining, prediction, high-throughput screens or automatic expansion of pathway diagrams; not curated as such by hand

Text-mined or predicted regulation:
1. Transcription factors without a cited paper, each regulates transcription of [this gene product]: Ctcf, Ets1, Tfap2c [PAZAR, DoRothEA confidence D]; Yy1 [ENCODE-proximal]; Znf592 [ReMap, DoRothEA confidence D]

Target: Farsa
Identifier: Q8C0C7
Protein name: Phenylalanine--tRNA ligase alpha subunit